7,8-dihydroneopterin triphosphate biosynthesis in Georgenia ruanii

Class: Cofactor biosynthesis. Proteins placed by automatic annotation (unreviewed entries).

Sub-pathway: 7,8-dihydroneopterin triphosphate from GTP
Step 1 of 1: GTP cyclohydrolase I (EC 3.5.4.16). Genes: folE (GB882_00950, A0A7J9URI1), folE (GB882_17220, A0A7J9V0L4)
  GTP + H2O = 7,8-dihydroneopterin 3'-triphosphate + formate + H(+) [RHEA:17473]
